C5-Branched dibasic acid metabolism - Nitrosococcus watsonii
KEGG pathway nwa00660
Organism: Nitrosococcus watsonii (Prokaryotes > Bacteria > other Gammaproteobacteria > Nitrosococcus)
Genes are placed on KEGG's reference pathway by orthology. The organism may not use every step.
Class: Metabolism > Carbohydrate metabolism

[Isoleucine biosynthesis, pyruvate => 2-oxobutanoate (module M00535, partly present)]
1. Pyruvate => (R)-2-Methylmalate. Reaction R07399. No gene is listed for this step.
2. (R)-2-Methylmalate <=> 2-Methylmaleate. (R)-2-Methylmalate <=> 2-Methylmaleate + H2O (R03896, EC 4.2.1.35). Catalysed by 3-isopropylmalate/(R)-2-methylmalate dehydratase large subunit: Nwat_2935; 3-isopropylmalate/(R)-2-methylmalate dehydratase small subunit: Nwat_2020.
3. 2-Methylmaleate <=> D-erythro-3-Methylmalate. 2-Methylmaleate + H2O <=> D-erythro-3-Methylmalate (R03898, EC 4.2.1.35). Catalysed by 3-isopropylmalate/(R)-2-methylmalate dehydratase large subunit: Nwat_2935; 3-isopropylmalate/(R)-2-methylmalate dehydratase small subunit: Nwat_2020.
4. D-erythro-3-Methylmalate <=> 2-Oxobutanoate. 2-Oxobutanoate + CO2 + NADH + H+ <=> D-erythro-3-Methylmalate + NAD+ (R00994, EC 1.1.1.85). Catalysed by 3-isopropylmalate dehydrogenase: Nwat_2019.

[Further reactions]
  Pyruvate => (S)-2-Acetolactate. (S)-2-Acetolactate + CO2 <=> 2 Pyruvate (R00226, EC 2.2.1.6). Catalysed by acetolactate synthase I/II/III large subunit: Nwat_0614, Nwat_1155; acetolactate synthase I/III small subunit: Nwat_0615.
  Itaconate <=> Itaconyl-CoA. ATP + Itaconate + CoA <=> ADP + Orthophosphate + Itaconyl-CoA (R02404, EC 6.2.1.5). Catalysed by succinyl-CoA synthetase alpha subunit: Nwat_2398; succinyl-CoA synthetase beta subunit: Nwat_2399.
